Organism: Klebsiella indica. Proteins placed by automatic annotation (unreviewed entries).

Sub-pathway: heme O from protoheme
Step 1 of 1: heme o synthase (EC 2.5.1.141). Genes: cyoE (FE839_00675, A0A5R9LPT2)
  heme b + (2E,6E)-farnesyl diphosphate + H2O = Fe(II)-heme o + diphosphate [RHEA:28070]

Pathway: heme O biosynthesis (porphyrin-containing compound metabolism) in Klebsiella indica.
